AGORA2 Lachnospiraceae nov ERR1022351: Tyrosine metabolism
Organism: Lachnospiraceae nov ERR1022351
3 reactions and 7 genes.
Reactions are grouped by the subsystem they have in other AGORA2 strains.

- NAD+ + Prephenate => 3-(4-hydroxyphenyl)pyruvate + CO2 + NADH in the cytoplasm. prephenate dehydrogenase (EC 1.3.1.12), encoded by ERR1022351.contigs.RAST.CDS.1249. MetaNetX MNXR4402.
- 2-Oxoglutarate + L-tyrosine <=> 3-(4-hydroxyphenyl)pyruvate + L-glutamate in the cytoplasm. Tyrosine Transaminase (EC 2.6.1.1, 2.6.1.5, 2.6.1.57, 2.6.1.9), encoded by ERR1022351.contigs.RAST.CDS.2266 or ERR1022351.contigs.RAST.CDS.2013 or ERR1022351.contigs.RAST.CDS.432 or ERR1022351.contigs.RAST.CDS.179 or ERR1022351.contigs.RAST.CDS.167 or ERR1022351.contigs.RAST.CDS.2013 or ERR1022351.contigs.RAST.CDS.2266 or (ERR1022351.contigs.RAST.CDS.2490 and unknown gene). KEGG R00734; MetaNetX MNXR105000.
- NADP+ + Prephenate => 3-(4-hydroxyphenyl)pyruvate + CO2 + NADPH in the cytoplasm. PrephenateNADP+ oxidoreductase(decarboxylating) (EC 1.3.1.13), encoded by ERR1022351.contigs.RAST.CDS.1249. MetaNetX MNXR4403.

Genes: ERR1022351.contigs.RAST.CDS.1249, ERR1022351.contigs.RAST.CDS.2266, ERR1022351.contigs.RAST.CDS.2013, ERR1022351.contigs.RAST.CDS.432, ERR1022351.contigs.RAST.CDS.179, ERR1022351.contigs.RAST.CDS.167, ERR1022351.contigs.RAST.CDS.2490